L-arginine biosynthesis in Massariosphaeria phaeospora

Class: Amino-acid biosynthesis. Proteins placed by automatic annotation (unreviewed entries).

Sub-pathway: L-arginine from L-ornithine and carbamoyl phosphate
Step 3 of 3: argininosuccinate lyase (EC 4.3.2.1). Genes: BDV95DRAFT_490147 (A0A7C8I8A7)
  2-(N(omega)-L-arginino)succinate = fumarate + L-arginine [RHEA:24020]

Sub-pathway: N(2)-acetyl-L-ornithine from L-glutamate
Step 1 of 4: amino-acid N-acetyltransferase (EC 2.3.1.1). Genes: BDV95DRAFT_153352 (A0A7C8IHX4)
  L-glutamate + acetyl-CoA = N-acetyl-L-glutamate + CoA + H(+) [RHEA:24292]
Step 1 of 4: amino-acid N-acetyltransferase (EC 2.3.1.1); glutamate N-acetyltransferase (EC 2.3.1.35). Genes: BDV95DRAFT_583998 (A0A7C8HZP1)
  L-glutamate + acetyl-CoA = N-acetyl-L-glutamate + CoA + H(+) [RHEA:24292]
  N(2)-acetyl-L-ornithine + L-glutamate = N-acetyl-L-glutamate + L-ornithine [RHEA:15349]
Step 2 of 4: acetylglutamate kinase (EC 2.7.2.8). Genes: BDV95DRAFT_362365 (A0A7C8IBH7)
  N-acetyl-L-glutamate + ATP = N-acetyl-L-glutamyl 5-phosphate + ADP [RHEA:14629]

Not placed at a step:
Other members. Genes: BDV95DRAFT_76531 (A0A7C8M8F3), BDV95DRAFT_569194 (A0A7C8MC54)
